# Cell cycle organisation > DNA replication > preinitiation > MCM replicative DNA helicase complex > associated component BICE1

Organism: Triticum turgidum
Source: MapMan bin assignment (PLAZA 5.0)

Genes assigned to this bin (4):
TRITD3Av1G003330, TRITD3Bv1G001650, TRITD4Av1G252180, TRITD7Av1G010780

Identifier: 13.2.1.2.8
Parent bin: Cell cycle organisation > DNA replication > preinitiation > MCM replicative DNA helicase complex
